# RNA processing > pre-mRNA splicing > spliceosome assembly and disassembly > RNA helicase activities > RNA helicase (Prp2)

Organism: Calamus simplicifolius
Source: MapMan bin assignment (PLAZA 5.0)

Genes assigned to this bin (1):
- CALSI_Maker00013269

Identifier: 16.2.7.1.5
Parent bin: RNA processing > pre-mRNA splicing > spliceosome assembly and disassembly > RNA helicase activities
